Organism: Trifolium pratense
Source: RedcloverCyc enzyme list, placed on PMN pathways by enzyme name (computationally predicted pathway/genome database)

Reaction steps:
1. H+ + L-citrulline + phosphate <=> L-ornithine + carbamoyl phosphate (EC 2.1.3.3)
   enzyme: ornithine carbamoyltransferase, encoded by TP57577_TGAC_V2_GENE12496, TP57577_TGAC_V2_GENE20180, TP57577_TGAC_V2_GENE13537
2. carbamoyl phosphate + ADP <=> carbamate + ATP (EC 2.7.2)
   enzyme: carbamate kinase, encoded by TP57577_TGAC_V2_GENE11612, TP57577_TGAC_V2_GENE18713, TP57577_TGAC_V2_GENE3506
3. carbamate + 2 H+ => CO2 + ammonium (EC 4.2.1.104; spontaneous)

Genes (6): TP57577_TGAC_V2_GENE12496, TP57577_TGAC_V2_GENE20180, TP57577_TGAC_V2_GENE13537, TP57577_TGAC_V2_GENE11612, TP57577_TGAC_V2_GENE18713, TP57577_TGAC_V2_GENE3506

The pathway described above is: L-citrulline degradation

Identifier: CITRULLINE-DEG-PWY
Pathway class: Other Amino Acid Degradation
Evidence in the reference record: computational

Summary (from the reference record of this pathway):
General background: The citrulline degradation pathway is widely distributed among prokaryotic organisms but occurs also in eukaryotic organisms, often associated with the degradation of arginine into citrulline (e.g. arginine degradation VI (arginase 2 pathway)). About the pathway: The enzymes of this pathway, as well as arginine deiminase, have also been found in Arabidopsis thaliana, and it was shown that Arabidopsis chloroplasts can metabolize arginine and citrulline all the way to CO2. However, since Arabidopsis rarely encounters exogenous citrulline, it is thought that in this organism the pathway may serve as a means for extracting nitrogen from endogenous sources [PMID 8278506]. Organisms that employ this pathway use the enzyme ornithine carbamoyltransferase to convert L-citrulline to L-ornithine and carbamoyl-phosphate. The latter is then broken into ammonia and CO2 in an ATP-forming reaction, catalyzed by the enzyme carbamate kinase. The ornithine carbamoyltransferase (OTC) has been identified from a T-DNA-tagged mutant of Arabidopsis and has been shown to be encoded by a gene that overlaps with another, unrelated gene (AUL1), one of the rare cases of gene convergence observed in Arabidopsis [PMID 10561504]. Ornithine carbamoyltransferase has also been cloned from other plant sources such as Pisum sativum [PMID 8914525] and Canavalia lineata [PMID 10987149] [PMID 11575720].
